Organism: Bizionia argentinensis JUB59. Proteins placed by automatic annotation (unreviewed entries).

Sub-pathway: (S)-dihydroorotate from bicarbonate
Step 1 of 3: carbamoyl-phosphate synthase (glutamine-hydrolyzing) (EC 6.3.5.5); glutaminase (EC 3.5.1.2). Genes: carA (BZARG_854, G2EBH5)
  hydrogencarbonate + L-glutamine + 2 ATP + H2O = carbamoyl phosphate + L-glutamate + 2 ADP + phosphate + 2 H(+) [RHEA:18633]
  L-glutamine + H2O = L-glutamate + NH4(+) [RHEA:15889]
Step 2 of 3: aspartate carbamoyltransferase (EC 2.1.3.2). Genes: pyrB (BZARG_2993, G2EFK3)
  carbamoyl phosphate + L-aspartate = N-carbamoyl-L-aspartate + phosphate + H(+) [RHEA:20013]

Sub-pathway: orotate from (S)-dihydroorotate (quinone route)
Step 1 of 1: dihydroorotate dehydrogenase (quinone) (EC 1.3.5.2). Genes: pyrD (BZARG_646, G2EAW4)
  (S)-dihydroorotate + a quinone = orotate + a quinol [RHEA:30187]

Sub-pathway: UMP from orotate
Step 1 of 2: orotate phosphoribosyltransferase (EC 2.4.2.10). Genes: pyrE (BZARG_1611, G2EAA5)
  orotidine 5'-phosphate + diphosphate = orotate + 5-phospho-alpha-D-ribose 1-diphosphate [RHEA:10380]
Step 2 of 2: orotidine-5'-phosphate decarboxylase (EC 4.1.1.23). Genes: pyrF (BZARG_3013, G2EFZ3)
  orotidine 5'-phosphate + H(+) = UMP + CO2 [RHEA:11596]

Pathway: UMP biosynthesis via de novo pathway (pyrimidine metabolism) in Bizionia argentinensis JUB59.
